Protoporphyrin-IX biosynthesis in Clostridium grantii DSM 8605

Class: Porphyrin-containing compound metabolism. Proteins placed by automatic annotation (unreviewed entries).

Sub-pathway: 5-aminolevulinate from L-glutamyl-tRNA(Glu)
Step 1 of 2: glutamyl-tRNA reductase (EC 1.2.1.70). Genes: hemA (SAMN02745207_02077, A0A1M5V4I1)
  (S)-4-amino-5-oxopentanoate + tRNA(Glu) + NADP(+) = L-glutamyl-tRNA(Glu) + NADPH + H(+) [RHEA:12344]
Step 2 of 2: glutamate-1-semialdehyde 2,1-aminomutase (EC 5.4.3.8). Genes: hemL (SAMN02745207_02082, A0A1M5V5N6)
  (S)-4-amino-5-oxopentanoate = 5-aminolevulinate [RHEA:14265]

Sub-pathway: coproporphyrinogen-III from 5-aminolevulinate
Step 1 of 4: porphobilinogen synthase (EC 4.2.1.24). Genes: SAMN02745207_02081 (A0A1M5V4R5)
  2 5-aminolevulinate = porphobilinogen + 2 H2O + H(+) [RHEA:24064]
